# Vitamin B6 metabolism - Schaalia meyeri
KEGG pathway amy00750
Organism: Schaalia meyeri (Prokaryotes > Bacteria > Actinomycetota > Schaalia)
The steps and any description are KEGG's general ones. This genome's genes are matched to them by orthology.
Class: Metabolism > Metabolism of cofactors and vitamins

Reactions
* 2-Oxo-3-hydroxy-4-phosphobutanoate <=> O-Phospho-4-hydroxy-L-threonine. O-Phospho-4-hydroxy-L-threonine + 2-Oxoglutarate <=> 2-Oxo-3-hydroxy-4-phosphobutanoate + L-Glutamate (R05085, EC 2.6.1.52). Catalysed by phosphoserine aminotransferase: ADJ76_00215.
* D-Ribose 5-phosphate + D-Glyceraldehyde 3-phosphate + L-Glutamine => Pyridoxal phosphate. D-Ribose 5-phosphate + D-Glyceraldehyde 3-phosphate + L-Glutamine <=> Pyridoxal phosphate + L-Glutamate + 3 H2O + Orthophosphate (R10089, EC 4.3.3.6). Catalysed by pyridoxal 5'-phosphate synthase pdxS subunit: ADJ76_02720; pyridoxal 5'-phosphate synthase pdxT subunit: ADJ76_02725.
* O-Phospho-4-hydroxy-L-threonine => 4-Hydroxy-L-threonine. O-Phospho-4-hydroxy-L-threonine + H2O <=> 4-Hydroxy-L-threonine + Orthophosphate (R05086, EC 4.2.3.1). Catalysed by threonine synthase: ADJ76_06690.

Modules complete in this genome
* Pyridoxal phosphate biosynthesis, R5P + glyceraldehyde-3P + glutamine => pyridoxal-P (M00916)
